XMP biosynthesis via de novo pathway in Devosia riboflavina

Class: Purine metabolism. Proteins placed by automatic annotation (unreviewed entries).

Sub-pathway: XMP from IMP
Step 1 of 1: IMP dehydrogenase (EC 1.1.1.205). Genes: guaB (JP75_13905, A0A087M128)
  IMP + NAD(+) + H2O = XMP + NADH + H(+) [RHEA:11708]
